Organism: Roseovarius pacificus. Proteins placed by automatic annotation (unreviewed entries).

Sub-pathway: (R)-pantoate from 3-methyl-2-oxobutanoate
Step 1 of 2: 3-methyl-2-oxobutanoate hydroxymethyltransferase (EC 2.1.2.11). Genes: panB (SAMN05444398_11737, A0A1M7IXX3)
  (6R)-5,10-methylene-5,6,7,8-tetrahydrofolate + 3-methyl-2-oxobutanoate + H2O = 2-dehydropantoate + (6S)-5,6,7,8-tetrahydrofolate [RHEA:11824]

Sub-pathway: (R)-pantothenate from (R)-pantoate and beta-alanine
Step 1 of 1: pantoate--beta-alanine ligase (AMP-forming) (EC 6.3.2.1). Genes: panC (SAMN05444398_11738, A0A1M7IYA3)
  (R)-pantoate + beta-alanine + ATP = (R)-pantothenate + AMP + diphosphate + H(+) [RHEA:10912]

Pathway: (R)-pantothenate biosynthesis (cofactor biosynthesis) in Roseovarius pacificus.
